Pathway: Vancomycin resistance - Fervidobacterium islandicum
KEGG pathway fia01502
Organism: Fervidobacterium islandicum (Prokaryotes > Bacteria > Thermotogota > Fervidobacterium)
Genes are placed on KEGG's reference pathway by orthology. The organism may not use every step.
Class: Human Diseases > Drug resistance: antimicrobial

Genes
* NA23_09120: D-alanine--D-alanine ligase [K01921; EC 6.3.2.4]
* alr (NA23_06340): alanine racemase [K01775; EC 5.1.1.1]
* murF (NA23_02865): UDP-N-acetylmuramoyl-tripeptide--D-alanyl-D-alanine ligase [K01929; EC 6.3.2.10]
* mraY (NA23_02870): phospho-N-acetylmuramoyl-pentapeptide-transferase [K01000; EC 2.7.8.13]
* NA23_09490: UDP-N-acetylglucosamine--N-acetylmuramyl-(pentapeptide) pyrophosphoryl-undecaprenol N-acetylglucosamine transferase [K02563; EC 2.4.1.227]
